3-deoxy-D-manno-octulosonate biosynthesis in Neptunomonas antarctica

Class: Carbohydrate biosynthesis. Proteins placed by automatic annotation (unreviewed entries).

Sub-pathway: 3-deoxy-D-manno-octulosonate from D-ribulose 5-phosphate
Step 2 of 3: 3-deoxy-8-phosphooctulonate synthase (EC 2.5.1.55). Genes: kdsA (SAMN05421760_11048, A0A1N7NM69)
  D-arabinose 5-phosphate + phosphoenolpyruvate + H2O = 3-deoxy-alpha-D-manno-2-octulosonate-8-phosphate + phosphate [RHEA:14053]
